A KEGG organism pathway
Organism: Rhizobium gallicum bv. gallicum (Prokaryotes > Bacteria > Alphaproteobacteria > Rhizobium)
The steps and any description are KEGG's general ones. This genome's genes are matched to them by orthology.

## Reaction sequence 1 (genes listed for only part of it)
1. Pyruvate => (R)-2-Methylmalate. Reaction R07399. No gene is listed for this step.
2. (R)-2-Methylmalate <=> 2-Methylmaleate. (R)-2-Methylmalate <=> 2-Methylmaleate + H2O (R03896, EC 4.2.1.35). Catalysed by 3-isopropylmalate/(R)-2-methylmalate dehydratase large subunit: leuC (RGR602_CH03882); 3-isopropylmalate/(R)-2-methylmalate dehydratase small subunit: leuD (RGR602_CH04021).
3. 2-Methylmaleate <=> D-erythro-3-Methylmalate. 2-Methylmaleate + H2O <=> D-erythro-3-Methylmalate (R03898, EC 4.2.1.35). Catalysed by 3-isopropylmalate/(R)-2-methylmalate dehydratase large subunit: leuC; 3-isopropylmalate/(R)-2-methylmalate dehydratase small subunit: leuD.
4. D-erythro-3-Methylmalate <=> 2-Oxobutanoate. 2-Oxobutanoate + CO2 + NADH + H+ <=> D-erythro-3-Methylmalate + NAD+ (R00994, EC 1.1.1.85). Catalysed by 3-isopropylmalate dehydrogenase: leuB-1 (RGR602_CH04022), leuB-2 (RGR602_PA00062).

## Further reactions
- Pyruvate => Parapyruvate. Parapyruvate <=> 2 Pyruvate (R00008, EC 4.1.3.17). Catalysed by 4-hydroxy-4-methyl-2-oxoglutarate aldolase: RGR602_PC02302, RGR602_PC01974, RGR602_CH03087.
- Pyruvate => (S)-2-Acetolactate. (S)-2-Acetolactate + CO2 <=> 2 Pyruvate (R00226, EC 2.2.1.6). Catalysed by acetolactate synthase I/II/III large subunit: RGR602_CH02529, ilvI (RGR602_CH02438), RGR602_PC00080; acetolactate synthase I/III small subunit: ilvH (RGR602_CH02437).
- Itaconate <=> Itaconyl-CoA. ATP + Itaconate + CoA <=> ADP + Orthophosphate + Itaconyl-CoA (R02404, EC 6.2.1.5). Catalysed by succinyl-CoA synthetase alpha subunit: sucD (RGR602_CH03809); succinyl-CoA synthetase beta subunit: sucC (RGR602_CH03810).

The pathway described above: C5-Branched dibasic acid metabolism - Rhizobium gallicum bv. gallicum
KEGG pathway rga00660
Class: Metabolism > Carbohydrate metabolism
